Clusters of the STRING functional association network
Organism: Caldicellulosiruptor bescii DSM 6725
Each line gives the genes, then the name.

azoR, ATHE_RS04655, ATHE_RS14760, ATHE_RS04660, ATHE_RS04670, ATHE_RS04675 -> Mixed, incl. BFD-like [2Fe-2S]-binding domain, and Iron-type alcohol dehydrogenase-like
ATHE_RS01345, ATHE_RS01360, ATHE_RS01460, ATHE_RS02295, ATHE_RS02300, ATHE_RS02315, ATHE_RS02320, Athe_0471, ATHE_RS02330, ATHE_RS04365, ATHE_RS04370, larE, proC, ATHE_RS07950, larC, larB, ATHE_RS08195, ATHE_RS08220, proA, proB, ATHE_RS08235, thpR, ATHE_RS08245, ATHE_RS08250, ATHE_RS08255, ATHE_RS14790, ATHE_RS08785, ATHE_RS09385, ATHE_RS10155, Athe_2022, ATHE_RS15285, ATHE_RS11340, eam, ATHE_RS11460, ATHE_RS11465, ATHE_RS11470, ATHE_RS11475, ATHE_RS11675, ATHE_RS11680, ATHE_RS11685, ATHE_RS14370, ATHE_RS12615, ATHE_RS15395, ATHE_RS12830, ATHE_RS12835, ATHE_RS12840 -> Mostly uncharacterized, incl. Regulation of growth, and Proline biosynthesis
ATHE_RS01345, ATHE_RS01360, ATHE_RS02295, ATHE_RS02300, ATHE_RS02315, ATHE_RS02320, Athe_0471, ATHE_RS02330, larE, proC, larC, larB, ATHE_RS08195, ATHE_RS08220, proA, proB, ATHE_RS08235, thpR, ATHE_RS08245, ATHE_RS08250, ATHE_RS08255, ATHE_RS10155, Athe_2022, ATHE_RS15285, ATHE_RS11340, eam, ATHE_RS11460, ATHE_RS11465, ATHE_RS11470, ATHE_RS11475, ATHE_RS11675, ATHE_RS11680, ATHE_RS11685, ATHE_RS14370, ATHE_RS12615, ATHE_RS15395, ATHE_RS12830, ATHE_RS12835, ATHE_RS12840 -> Mostly uncharacterized, incl. Regulation of growth, and Proline biosynthesis
ATHE_RS01345, ATHE_RS01360, ATHE_RS02295, ATHE_RS02300, ATHE_RS02315, ATHE_RS02320, Athe_0471, ATHE_RS02330, larE, proC, larC, larB, ATHE_RS08195, ATHE_RS08220, proA, proB, ATHE_RS08235, thpR, ATHE_RS08245, ATHE_RS08250, ATHE_RS08255 -> Mixed, incl. Proline biosynthesis, and NAD synthase
larE, proC, larC, larB, ATHE_RS08195, ATHE_RS08220, proA, proB, ATHE_RS08235, thpR, ATHE_RS08245, ATHE_RS08250, ATHE_RS08255 -> Mixed, incl. Proline biosynthesis, and NAD synthase
proC, ATHE_RS08220, proA, proB, ATHE_RS08235 -> Proline biosynthesis, and Polymerase, nucleotidyl transferase domain
larE, larC, larB, ATHE_RS08195 -> NAD synthase, and Nickel
ATHE_RS02295, ATHE_RS02300, ATHE_RS02315, ATHE_RS02320, Athe_0471, ATHE_RS02330 -> Mixed, incl. Aldo-keto reductase, and Acetyltransferase (GNAT) domain
codY, hslU, hslV, trmFO, topA -> Peptidase complex, and MnmG, N-terminal domain
ATHE_RS10155, Athe_2022, ATHE_RS15285, ATHE_RS11340, eam, ATHE_RS11460, ATHE_RS11465, ATHE_RS11470, ATHE_RS11475, ATHE_RS11675, ATHE_RS11680, ATHE_RS11685, ATHE_RS14370, ATHE_RS12615, ATHE_RS15395, ATHE_RS12830, ATHE_RS12835, ATHE_RS12840 -> Mixed, incl. Toxin-antitoxin system, RelE/ParE toxin domain superfamily, and Helix-turn-helix XRE-family like proteins
ATHE_RS15285, ATHE_RS11340, eam, ATHE_RS11460, ATHE_RS11465, ATHE_RS11470, ATHE_RS11475, ATHE_RS14370, ATHE_RS12615, ATHE_RS15395, ATHE_RS12830, ATHE_RS12835, ATHE_RS12840 -> Mixed, incl. Toxin-antitoxin system, RelE/ParE toxin domain superfamily, and YefM-like superfamily
ATHE_RS15285, ATHE_RS11340, ATHE_RS14370, ATHE_RS12615, ATHE_RS15395 -> Mixed, incl. YefM-like superfamily, and Toxin-antitoxin system, RelE/ParE toxin domain superfamily
eam, ATHE_RS11460, ATHE_RS11465, ATHE_RS11470, ATHE_RS11475 -> Mixed, incl. Protein of unknown function DUF1646, and Intramolecular transferase activity, transferring amino groups
ATHE_RS01460, ATHE_RS04365, ATHE_RS04370, ATHE_RS14790, ATHE_RS08785 -> Mixed, incl. Ferritin/DPS protein domain, and Protein of unknown function DUF3842
ATHE_RS01720, ATHE_RS01725, Athe_0356, ATHE_RS01730, ATHE_RS01735, amrA, amrS, dacA, ATHE_RS01755, hprK, ATHE_RS01770, ATHE_RS01775, ATHE_RS01780, ATHE_RS09645, ATHE_RS09650 -> Mostly uncharacterized, incl. DRTGG domain, and Cyclase activity
ATHE_RS01730, ATHE_RS01735, amrA, amrS, dacA, ATHE_RS01755, hprK, ATHE_RS01770, ATHE_RS01775, ATHE_RS01780 -> Mixed, incl. DRTGG domain, and Cyclase activity
amrA, amrS, dacA, ATHE_RS01755, hprK -> Mixed, incl. DRTGG domain, and Cyclase activity
rbr, ATHE_RS00805, ATHE_RS01955, ATHE_RS01960, ATHE_RS01985, ATHE_RS02040, ATHE_RS02045, ATHE_RS02050, ATHE_RS02055, ATHE_RS02060, ATHE_RS02065, ATHE_RS02070, ATHE_RS02240, rlmD, ATHE_RS02250, ATHE_RS02255, ATHE_RS03000, ATHE_RS03005, ATHE_RS03270, ATHE_RS03275, ATHE_RS07440, ATHE_RS07835, feoB, ATHE_RS07845, ATHE_RS07850, ATHE_RS07855, ATHE_RS07860, ATHE_RS08815, ATHE_RS08820, ATHE_RS09960, ATHE_RS10985, Athe_2188, ATHE_RS10995, ATHE_RS11000, ATHE_RS11005, ATHE_RS11010, ATHE_RS13200, ATHE_RS13205, ATHE_RS13210, ATHE_RS13215, ATHE_RS13220, ATHE_RS13370, ATHE_RS13375 -> Mixed, incl. Metal ion transport, and Ferritin-like superfamily
rbr, ATHE_RS00805, ATHE_RS03000, ATHE_RS03005, ATHE_RS03270, ATHE_RS03275, ATHE_RS07440, ATHE_RS07835, feoB, ATHE_RS07845, ATHE_RS07850, ATHE_RS07855, ATHE_RS07860, ATHE_RS08815, ATHE_RS08820, ATHE_RS09960, ATHE_RS10985, Athe_2188, ATHE_RS10995, ATHE_RS11000, ATHE_RS11005, ATHE_RS11010, ATHE_RS13200, ATHE_RS13205, ATHE_RS13210, ATHE_RS13215, ATHE_RS13220 -> Mixed, incl. Metal ion transport, and Ferric-uptake regulator
ATHE_RS03270, ATHE_RS03275, ATHE_RS08815, ATHE_RS08820, ATHE_RS10985, Athe_2188, ATHE_RS10995, ATHE_RS11000, ATHE_RS11005, ATHE_RS11010, ATHE_RS13200, ATHE_RS13205, ATHE_RS13210, ATHE_RS13215, ATHE_RS13220 -> Mixed, incl. Metal ion transport, and ATP-binding cassette (ABC) transporter complex
ATHE_RS10985, Athe_2188, ATHE_RS10995, ATHE_RS11000, ATHE_RS11005, ATHE_RS11010 -> Mixed, incl. VanZ-like, and FecCD transport family
ATHE_RS00820, ATHE_RS04005, alaS, ATHE_RS07970, ATHE_RS08395 -> TPR repeat, and Adaptive Immune System
ATHE_RS13200, ATHE_RS13205, ATHE_RS13210, ATHE_RS13215, ATHE_RS13220 -> Mixed, incl. Stage II sporulation protein M, and Transition metal ion transport
rbr, ATHE_RS00805, ATHE_RS03000, ATHE_RS03005, ATHE_RS07440, ATHE_RS07835, feoB, ATHE_RS07845, ATHE_RS07850, ATHE_RS07855, ATHE_RS07860, ATHE_RS09960 -> Mixed, incl. Iron ion homeostasis, and Ferric-uptake regulator
ATHE_RS07835, feoB, ATHE_RS07845, ATHE_RS07850, ATHE_RS07855, ATHE_RS07860 -> Mixed, incl. Nucleoside recognition, and BFD-like [2Fe-2S]-binding domain
rbr, ATHE_RS00805, ATHE_RS03000, ATHE_RS03005, ATHE_RS07440, ATHE_RS09960 -> Mixed, incl. Ferritin-like diiron domain, and Ureohydrolase
ATHE_RS01955, ATHE_RS01960, ATHE_RS01985, ATHE_RS02040, ATHE_RS02045, ATHE_RS02050, ATHE_RS02055, ATHE_RS02060, ATHE_RS02065, ATHE_RS02070, ATHE_RS02240, rlmD, ATHE_RS02250, ATHE_RS02255, ATHE_RS13370, ATHE_RS13375 -> Mixed, incl. Glycoside hydrolase, family 65, N-terminal, and Cellular metal ion homeostasis
ATHE_RS02040, ATHE_RS02045, ATHE_RS02050, ATHE_RS02055, ATHE_RS02060, ATHE_RS02065, ATHE_RS02070 -> Mixed, incl. Cellular metal ion homeostasis, and Rubrerythrin
ATHE_RS02240, rlmD, ATHE_RS02250, ATHE_RS02255, ATHE_RS13370, ATHE_RS13375 -> Mixed, incl. TRAM domain, and S-methyltransferase activity
ATHE_RS01525, ATHE_RS01530, ATHE_RS01535, ATHE_RS01540, ATHE_RS01545, ATHE_RS01550, rapZ, ATHE_RS01565, whiA, ATHE_RS14465, ATHE_RS01600, ATHE_RS01605, ATHE_RS15325, ATHE_RS02565, ATHE_RS02570, ATHE_RS15435, ATHE_RS15440, ATHE_RS02585, ATHE_RS02805, ATHE_RS02810, ATHE_RS02825, ATHE_RS02830, ATHE_RS02835, ATHE_RS06910, ATHE_RS06915, ATHE_RS06920, ATHE_RS06925, ATHE_RS06930, ATHE_RS06935, xerA, ATHE_RS10160, ATHE_RS10165, ATHE_RS10170, ATHE_RS10175 -> Mixed, incl. Amino acid transport, and Peptidoglycan-based cell wall
ATHE_RS02585, ATHE_RS02805, ATHE_RS02810, ATHE_RS02825, ATHE_RS02830, ATHE_RS02835, ATHE_RS06910, ATHE_RS06915, ATHE_RS06920, ATHE_RS06925, ATHE_RS06930, ATHE_RS06935, xerA -> Mixed, incl. Amino acid transport, and Gated channel activity
ATHE_RS06910, ATHE_RS06915, ATHE_RS06920, ATHE_RS06925, ATHE_RS06930 -> Branched-chain amino acid transport, and Leu/Ile/Val-binding protein
ATHE_RS02805, ATHE_RS02810, ATHE_RS02825, ATHE_RS02830, ATHE_RS02835 -> Mixed, incl. Gated channel activity, and Protein of unknown function DUF4176
ATHE_RS01525, ATHE_RS01530, ATHE_RS01535, ATHE_RS01540, ATHE_RS01545, ATHE_RS01550, rapZ, ATHE_RS01565, whiA, ATHE_RS14465, ATHE_RS01600, ATHE_RS01605, ATHE_RS15325 -> Mixed, incl. HAD superfamily, and Regulation of catabolic process
ATHE_RS01540, ATHE_RS01545, ATHE_RS01550, rapZ, ATHE_RS01565, whiA -> Mixed, incl. Regulation of catabolic process, and Regulation of sporulation
ylqF, rnhB, ATHE_RS04880, ATHE_RS04885, ATHE_RS04890 -> Mixed, incl. FlhB HrpN YscU SpaS Family, and Circularly permuted (CP)-type guanine nucleotide-binding (G) domain
ATHE_RS00140, ATHE_RS02075, ATHE_RS03555, ATHE_RS03560, ATHE_RS03565, ATHE_RS03570, ATHE_RS03575, Athe_0719, ATHE_RS14080, ATHE_RS14085, ATHE_RS03585, ATHE_RS03590, ATHE_RS03600, ATHE_RS03605, ATHE_RS03610, ATHE_RS03620, ATHE_RS03625, Athe_1431, ATHE_RS07145, ATHE_RS07150, ATHE_RS09375, ATHE_RS10610, ATHE_RS10615, ATHE_RS11195, ATHE_RS11200, ATHE_RS11720, ATHE_RS14415 -> Mixed, incl. WG containing repeat, and Membrane transport protein
ATHE_RS00140, ATHE_RS02075, ATHE_RS03555, ATHE_RS03560, ATHE_RS03565, ATHE_RS03570, ATHE_RS03575, Athe_0719, ATHE_RS14080, ATHE_RS14085, ATHE_RS03585, ATHE_RS03590, ATHE_RS03600, ATHE_RS03605, ATHE_RS09375, ATHE_RS10610, ATHE_RS10615, ATHE_RS11195, ATHE_RS14415 -> Mixed, incl. WG containing repeat, and Zinc-ribbon domain
ATHE_RS00140, ATHE_RS03555, ATHE_RS03560, ATHE_RS03565, ATHE_RS03570, ATHE_RS03575, Athe_0719, ATHE_RS14080, ATHE_RS14085, ATHE_RS03585, ATHE_RS03590, ATHE_RS11195 -> WG containing repeat, and Zinc-ribbon domain
Athe_0719, ATHE_RS14080, ATHE_RS14085, ATHE_RS03585, ATHE_RS03590 -> WG containing repeat
